MapMan bin: Protein homeostasis > ubiquitin-proteasome system > ubiquitin-fold protein conjugation > ubiquitin conjugation (ubiquitylation) > polyubiquitination
Species: Oryza sativa ssp. indica
Database: MapMan bin assignment (PLAZA 5.0)
Identifier: 19.2.2.1.5
Parent bin: Protein homeostasis > ubiquitin-proteasome system > ubiquitin-fold protein conjugation > ubiquitin conjugation (ubiquitylation)
Child terms with annotated genes: Protein homeostasis > ubiquitin-proteasome system > ubiquitin-fold protein conjugation > ubiquitin conjugation (ubiquitylation) > polyubiquitination > Ubc13-Uev1 conjugating E2 complex (6); Protein homeostasis > ubiquitin-proteasome system > ubiquitin-fold protein conjugation > ubiquitin conjugation (ubiquitylation) > polyubiquitination > ligating E3 protein (RGLG) (7)

Protein homeostasis > ubiquitin-proteasome system > ubiquitin-fold protein conjugation > ubiquitin conjugation (ubiquitylation) > polyubiquitination > Ubc13-Uev1 conjugating E2 complex (6):
- OsR498G0102300200.01
- OsR498G0306917700.01
- OsR498G0409516700.01
- OsR498G0510989100.01
- OsR498G0917012600.01
- OsR498G1222069000.01

Protein homeostasis > ubiquitin-proteasome system > ubiquitin-fold protein conjugation > ubiquitin conjugation (ubiquitylation) > polyubiquitination > ligating E3 protein (RGLG) (7):
- OsR498G0102548800.01
- OsR498G0102742000.01
- OsR498G0612917400.01
- OsR498G0815132500.01
- OsR498G0816373600.01
- OsR498G0917960200.01
- OsR498G1221338800.01
